Protoheme biosynthesis in Saccharomyces kudriavzevii IFO 1802

Class: Porphyrin-containing compound metabolism. Proteins placed by automatic annotation (unreviewed entries).

Sub-pathway: protoheme from protoporphyrin-IX
Step 1 of 1: protoporphyrin ferrochelatase (EC 4.98.1.1). Genes: YOR176W (SKUD_205004, J6EIM5)
  heme b + 2 H(+) = protoporphyrin IX + Fe(2+) [RHEA:22584]
